Organism: Halomonas campaniensis. Proteins placed by automatic annotation (unreviewed entries).

Member: thymidylate synthase (EC 2.1.1.45). Genes: thyA (JI62_16765, A0A246S0C0), thyA (BDK63_003612, A0A7W5K6B8)
  dUMP + (6R)-5,10-methylene-5,6,7,8-tetrahydrofolate = 7,8-dihydrofolate + dTMP [RHEA:12104]

Pathway: dTTP biosynthesis (pyrimidine metabolism) in Halomonas campaniensis.
